# D-Amino acid metabolism - Desulfomicrobium orale
KEGG pathway doa00470
Organism: Desulfomicrobium orale (Prokaryotes > Bacteria > Thermodesulfobacteriota > Desulfomicrobium)
The steps and any description are KEGG's general ones. This genome's genes are matched to them by orthology.
Class: Metabolism > Metabolism of other amino acids

Reactions
* L-Histidine <=> D-Histidine (R12313, EC 5.1.1.24). Catalysed by histidine racemase: AXF15_03775.
* L-Alanine <=> D-Alanine (R00401, EC 5.1.1.1). Catalysed by alanine racemase: AXF15_03605.
* D-Alanine => D-Alanyl-D-alanine. ATP + 2 D-Alanine <=> ADP + Orthophosphate + D-Alanyl-D-alanine (R01150, EC 6.3.2.4). Catalysed by D-alanine-D-alanine ligase: AXF15_00530.
* L-Aspartate <=> D-Aspartate (R00491, EC 5.1.1.13). Catalysed by aspartate racemase: AXF15_02825.
* D-Glutamine => D-Glutamate. D-Glutamine + H2O <=> D-Glutamate + Ammonia (R01579, EC 3.5.1.2). Catalysed by phosphoribosylformylglycinamidine synthase subunit PurQ / glutaminase: AXF15_04670.
* D-Glutamate => UDP-N-acetylmuramoyl-L-alanyl-D-glutamate. ATP + UDP-N-acetylmuramoyl-L-alanine + D-Glutamate <=> ADP + Orthophosphate + UDP-N-acetylmuramoyl-L-alanyl-D-glutamate (R02783, EC 6.3.2.9). Catalysed by UDP-N-acetylmuramoylalanine--D-glutamate ligase: AXF15_02370.
* L-Glutamate <=> D-Glutamate (R00260, EC 5.1.1.3). Catalysed by glutamate racemase: AXF15_11750.
* D-Cysteine => Pyruvate. D-Cysteine + H2O <=> Hydrogen sulfide + Ammonia + Pyruvate (R01874, EC 4.4.1.15). Catalysed by D-cysteine desulfhydrase: AXF15_02820.
* meso-2,6-Diaminoheptanedioate => L-Lysine. meso-2,6-Diaminoheptanedioate <=> L-Lysine + CO2 (R00451, EC 4.1.1.20). Catalysed by diaminopimelate decarboxylase: AXF15_00265.
